L-leucine degradation in Pieris macdunnoughi

Class: Amino-acid degradation. Proteins placed by automatic annotation (unreviewed entries).

Sub-pathway: (S)-3-hydroxy-3-methylglutaryl-CoA from 3-isovaleryl-CoA
Step 1 of 3: isovaleryl-CoA dehydrogenase (EC 1.3.8.4); short-chain acyl-CoA dehydrogenase (EC 1.3.8.1). Genes: PMACD_LOCUS11029 (A0A821UYL2)
  3-methylbutanoyl-CoA + oxidized [electron-transfer flavoprotein] + H(+) = 3-methylbut-2-enoyl-CoA + reduced [electron-transfer flavoprotein] [RHEA:12276]
  butanoyl-CoA + oxidized [electron-transfer flavoprotein] + H(+) = (2E)-butenoyl-CoA + reduced [electron-transfer flavoprotein] [RHEA:24004]
  hexanoyl-CoA + oxidized [electron-transfer flavoprotein] + H(+) = (2E)-hexenoyl-CoA + reduced [electron-transfer flavoprotein] [RHEA:43464]
  pentanoyl-CoA + oxidized [electron-transfer flavoprotein] + H(+) = (2E)-pentenoyl-CoA + reduced [electron-transfer flavoprotein] [RHEA:43456]
Step 2 of 3: methylcrotonoyl-CoA carboxylase (EC 6.4.1.4). Genes: PMACD_LOCUS12475 (A0A821VV31)
  3-methylbut-2-enoyl-CoA + hydrogencarbonate + ATP = 3-methyl-(2E)-glutaconyl-CoA + ADP + phosphate + H(+) [RHEA:13589]
